One subsystem of EMBL GEMs Leptolyngbya boryana dg5, a genome-scale metabolic model of Leptolyngbya boryana dg5: 4 reactions and 9 genes.
The model file names no subsystems; reactions are grouped by the subsystem or pathway that their identifiers have in BiGG, VMH, KEGG or MetaCyc, so a group may be only a fragment of its pathway.

1. Glutamine synthetase, EC 6.3.1.2
   ATP + L-Glutamate + Ammonium -> ADP + L-Glutamine + H+ + Phosphate  (cytosol)
   Genes: WP_017287165.1 or WP_017287622.1 or WP_017289748.1 or WP_017290493.1

2. Glutaminase, EC 6.3.5.5
   L-Glutamine + H2O -> L-Glutamate + Ammonium  (cytosol)
   Genes: WP_017288982.1 or WP_017291425.1

3. Glutamate dehydrogenase (NADP), EC 1.4.1.4
   L-Glutamate + H2O + NADP+ <-> 2-Oxoglutarate + H+ + NADPH + Ammonium  (cytosol)
   Genes: WP_017289512.1

4. Glutamate synthase  NADH2, EC 1.4.1.14
   2-Oxoglutarate + L-Glutamine + H+ + NADH -> 2 L-Glutamate + NAD+  (cytosol)
   Genes: WP_017287643.1 and WP_017288034.1

Subsystem: Glutamate metabolism